# Malsu1
Organism: Mus musculus (translated from human by orthology)
Evidence: text mining, prediction, high-throughput screens or automatic expansion of pathway diagrams; not curated as such by hand
Identifier: Q9CWV0
Protein name: Mitochondrial assembly of ribosomal large subunit protein 1

Text-mined or predicted regulation:
Transcription factors without a cited paper, each regulates transcription of Malsu1: Cebpa, Ets1, Hnf4a, Stat1 [PAZAR, DoRothEA confidence D]; Egr1 [JASPAR, PAZAR, DoRothEA confidence C]; Sox13 [ReMap, DoRothEA confidence D]